One subsystem of EMBL GEMs Actinobacillus suis ATCC 33415, a genome-scale metabolic model of Actinobacillus suis ATCC 33415: 22 reactions and 18 genes.
The model file names no subsystems; reactions are grouped by the subsystem or pathway that their identifiers have in BiGG, VMH, KEGG or MetaCyc, so a group may be only a fragment of its pathway.

1. Adenylosuccinate synthase, EC 6.3.4.4
   L-Aspartate + GTP + IMP → N6-(1,2-Dicarboxyethyl)-AMP + GDP + 2 H+ + Phosphate  (cytosol)
   Genes: purA

2. Adenylsuccinate lyase, EC 4.3.2.2
   N6-(1,2-Dicarboxyethyl)-AMP ⇌ AMP + Fumarate  (cytosol)
   Genes: purB

3. Adenylosuccinate lyase, EC 4.3.2.2
   (S)-2-[5-Amino-1-(5-phospho-D-ribosyl)imidazole-4-carboxamido]succinate ⇌ 5-Amino-1-(5-Phospho-D-ribosyl)imidazole-4-carboxamide + Fumarate  (cytosol)
   Genes: purB

4. Phosphoribosylaminoimidazolecarboxamide formyltransferase, EC 2.1.2.3
   10-Formyltetrahydrofolate + 5-Amino-1-(5-Phospho-D-ribosyl)imidazole-4-carboxamide ⇌ 5-Formamido-1-(5-phospho-D-ribosyl)imidazole-4-carboxamide + 5,6,7,8-Tetrahydrofolate  (cytosol)
   Genes: purH

5. IMP cyclohydrolase, EC 3.5.4.10
   H2O + IMP ⇌ 5-Formamido-1-(5-phospho-D-ribosyl)imidazole-4-carboxamide  (cytosol)
   Genes: purH

6. Phosphoribosylaminoimidazole carboxylase (mutase rxn), EC 5.4.99.18
   5-amino-1-(5-phospho-D-ribosyl)imidazole-4-carboxylate ⇌ 5-phosphoribosyl-5-carboxyaminoimidazole  (cytosol)
   Genes: purE

7. Aspartate carbamoyltransferase, EC 2.1.3.2
   L-Aspartate + Carbamoyl phosphate → N-Carbamoyl-L-aspartate + H+ + Phosphate  (cytosol)

8. Dihydroorotase, EC 3.5.2.3
   (S)-Dihydroorotate + H2O ⇌ N-Carbamoyl-L-aspartate + H+  (cytosol)

9. CTP synthase (glutamine), EC 6.3.4.2
   ATP + L-Glutamine + H2O + UTP → ADP + CTP + L-Glutamate + 2 H+ + Phosphate  (cytosol)
   Genes: pyrG

10. Dihydoorotic acid dehydrogenase (quinone8)
   (S)-Dihydroorotate + Ubiquinone-8 → Orotate + Ubiquinol-8  (cytosol)
   Genes: pyrD

11. Orotate phosphoribosyltransferase, EC 2.4.2.10
   Orotidine 5'-phosphate + Diphosphate ⇌ Orotate + 5-Phospho-alpha-D-ribose 1-diphosphate  (cytosol)
   Genes: pyrE

12. Glutamine phosphoribosyldiphosphate amidotransferase, EC 2.4.2.14
   L-Glutamine + H2O + 5-Phospho-alpha-D-ribose 1-diphosphate → L-Glutamate + Diphosphate + 5-Phospho-beta-D-ribosylamine  (cytosol)
   Genes: purF

13. Phosphoribosylglycinamide synthase, EC 6.3.4.13
   ATP + Glycine + 5-Phospho-beta-D-ribosylamine ⇌ ADP + N1-(5-Phospho-D-ribosyl)glycinamide + H+ + Phosphate  (cytosol)
   Genes: purD

14. GAR transformylase-T, EC 2.1.2.-
   ATP + Formate + N1-(5-Phospho-D-ribosyl)glycinamide → ADP + N2-Formyl-N1-(5-phospho-D-ribosyl)glycinamide + H+ + Phosphate  (cytosol)
   Genes: purT

15. Phosphoribosylformylglycinamidine synthase, EC 6.3.5.3
   ATP + N2-Formyl-N1-(5-phospho-D-ribosyl)glycinamide + L-Glutamine + H2O → ADP + 2-(Formamido)-N1-(5-phospho-D-ribosyl)acetamidine + L-Glutamate + H+ + Phosphate  (cytosol)
   Genes: purL

16. Phosphoribosylaminoimidazole synthase, EC 6.3.3.1
   ATP + 2-(Formamido)-N1-(5-phospho-D-ribosyl)acetamidine → ADP + 5-amino-1-(5-phospho-D-ribosyl)imidazole + 2 H+ + Phosphate  (cytosol)
   Genes: purM

17. Phosphoribosylaminoimidazole carboxylase, EC 6.3.4.18
   5-amino-1-(5-phospho-D-ribosyl)imidazole + ATP + Bicarbonate → 5-phosphoribosyl-5-carboxyaminoimidazole + ADP + H+ + Phosphate  (cytosol)
   Genes: purK

18. Dihydroorotic acid (menaquinone-8)
   (S)-Dihydroorotate + Menaquinone 8 → Menaquinol 8 + Orotate  (cytosol)
   Genes: pyrD

19. IMP dehydrogenase, EC 1.1.1.205
   H2O + IMP + Nicotinamide adenine dinucleotide → H+ + Nicotinamide adenine dinucleotide - reduced + Xanthosine 5'-phosphate  (cytosol)
   Genes: ASU1_RS11325 or guaB

20. GMP synthase, EC 6.3.5.2
   ATP + L-Glutamine + H2O + Xanthosine 5'-phosphate → AMP + L-Glutamate + GMP + 2 H+ + Diphosphate  (cytosol)
   Genes: guaA

21. Orotidine-5'-phosphate decarboxylase, EC 4.1.1.23
   H+ + Orotidine 5'-phosphate → CO2 + UMP  (cytosol)
   Genes: pyrF

22. Phosphoribosylaminoimidazolesuccinocarboxamide synthase, EC 6.3.2.6
   5-amino-1-(5-phospho-D-ribosyl)imidazole-4-carboxylate + L-Aspartate + ATP → (S)-2-[5-Amino-1-(5-phospho-D-ribosyl)imidazole-4-carboxamido]succinate + ADP + H+ + Phosphate  (cytosol)
   Genes: ASU1_RS11495

Subsystem: Purine and Pyrimidine Biosynthesis